Metabolic network rhea_BORPE of Bordetella pertussis (strain Tohama I / ATCC BAA-589 / NCTC 13251): one group of reactions.

- succinate--CoA ligase (ADP-forming): succinyl-CoA + ADP + phosphate <=> CoA + ATP + succinate [generic compartment 1]. Genes: BP2541
- succinate--CoA ligase (GDP-forming): GDP + succinyl-CoA + phosphate <=> GTP + CoA + succinate [generic compartment 1]. Genes: BP2541

Group: Ligases: forming carbon-sulfur bonds (EC 6.2)
